Organism: Fuscibacter oryzae. Proteins placed by automatic annotation (unreviewed entries).

Sub-pathway: S-adenosyl-L-methionine from L-methionine
Step 1 of 1: methionine adenosyltransferase (EC 2.5.1.6). Genes: metK (JI744_17260, A0A8J7SUQ6)
  L-methionine + ATP + H2O = S-adenosyl-L-methionine + phosphate + diphosphate [RHEA:21080]

Pathway: S-adenosyl-L-methionine biosynthesis (amino-acid biosynthesis) in Fuscibacter oryzae.
